Peptidoglycan biosynthesis in unclassified Blautia (metagenomic species pangenome msp_1385)
Subsystem of Gut microbiome atlas model msp_1385, a genome-scale metabolic model of unclassified Blautia (metagenomic species pangenome msp_1385). It holds 7 reactions.
The model file names no subsystems; reactions are grouped by the subsystem or pathway that their identifiers have in BiGG, VMH, KEGG or MetaCyc, so a group may be only a fragment of its pathway.

- ATP + Ala-Ala + UDP-N-acetylmuramoyl-L-alanyl-D-glutamyl-L-lysine -> ADP + Phosphate + H+ + UDP-N-acetylmuramoyl-L-alanyl-D-glutamyl-L-lysyl-D-alanyl-D-alanine in the cytosol. UDP-N-acetylmuramoyl-L-alanyl-D-glutamyl-L-lysine:alanyl-D-alanine (EC 6.3.2.10), no gene assigned.
- ATP + Ala-Ala + UDP-N-acetylmuramoyl-L-alanyl-gamma-D-glutamyl-L-lysine -> ADP + Phosphate + H+ + UDPMurAc(oyl-L-Ala-D-gamma-Glu-L-Lys-D-Ala-D-Ala) in the cytosol. UDP-N-acetylmuramoyl-L-alanyl-D-glutamyl-L-lysine:alanyl-D-alanine (EC 6.3.2.10), no gene assigned.
- Undecaprenylphosphate + UDPMurAc(oyl-L-Ala-D-gamma-Glu-L-Lys-D-Ala-D-Ala) <-> UMP + MurAc(oyl-L-Ala-D-gamma-Glu-L-Lys-D-Ala-D-Ala)-diphospho- undecaprenol in the cytosol. UDPMurAc(oyl-L-Ala-D-gamma-Glu-L-Lys-D-Ala-D-Ala):undecaprenyl- (EC 2.7.8.13), no gene assigned.
- Undecaprenylphosphate + UDP-N-acetylmuramoyl-L-alanyl-D-glutamyl-6-carboxy-L-lysyl-D-alanyl- D-alanine <-> UMP + Undecaprenyl-diphospho-N-acetylmuramoyl-L-alanyl-D-glutamyl-meso-2-6-diaminopimeloyl-D-alanyl-D-alanine in the cytosol. UDPMurAc(oyl-L-Ala-D-gamma-Glu-L-Lys-D-Ala-D-Ala):undecaprenyl- (EC 2.7.8.13), no gene assigned.
- UDP-N-acetylglucosamine + Undecaprenyl-diphospho-N-acetylmuramoyl-L-alanyl-D-glutamyl-meso-2-6-diaminopimeloyl-D-alanyl-D-alanine <-> UDP + Undecaprenyl-diphospho-N-acetylmuramoyl--N-acetylglucosamine-L-ala-D-glu-meso-2-6-diaminopimeloyl-D-ala-D-ala in the cytosol. UDP-N-acetylglucosamine-N-acetylmuramyl-(pentapeptide)pyrophosphoryl-undecaprenol N-acetylglucosamine transferase (EC 2.4.1.227), no gene assigned.
- UDP-N-acetylglucosamine + MurAc(oyl-L-Ala-D-gamma-Glu-L-Lys-D-Ala-D-Ala)-diphospho- undecaprenol <-> UDP + Undecaprenyl-diphospho-N-acetylmuramoyl-(N-acetylglucosamine)-L-alanyl-gamma-D-glutamyl-L-lysyl-D-alanyl-D-alanine in the cytosol. UDP-N-acetylglucosamine-N-acetylmuramyl-(pentapeptide)pyrophosphoryl-undecaprenol N-acetylglucosamine transferase (EC 2.4.1.227), no gene assigned.
- H2O + Bactoprenyl diphosphate -> Phosphate + H+ + Undecaprenylphosphate in the cytosol. Undecaprenyl-diphosphate phosphohydrolase (EC 3.6.1.27), no gene assigned.